Pathway: Linoleic acid metabolism - Providencia lanzhouensis
KEGG pathway plaz00591
Organism: Providencia lanzhouensis (Prokaryotes > Bacteria > Enterobacteria > Providencia)
Genes are placed on KEGG's reference pathway by orthology. The organism may not use every step.
Class: Metabolism > Lipid metabolism

Reactions:
  Phosphatidylcholine => Linoleate. Phosphatidylcholine + H2O <=> 1-Acyl-sn-glycero-3-phosphocholine + Linoleate (R07064, EC 3.1.1.4). Catalysed by phospholipase A1/A2: pldA (ACIH2S_18165).
  Linoleate => (6Z,9Z,12Z)-Octadecatrienoic acid. Linoleate + 2 Reduced ferredoxin + Oxygen + 2 H+ <=> (6Z,9Z,12Z)-Octadecatrienoic acid + 2 Oxidized ferredoxin + 2 H2O (R07063, EC 1.14.19.46). Catalysed by sn-1 linoleoyl-lipid 6-desaturase: ACIH2S_16805.
